Ribosome - Flavobacterium plurextorum
KEGG pathway fplu03010
Organism: Flavobacterium plurextorum (Prokaryotes > Bacteria > Bacteroidota > Flavobacterium)
Projected from a reference pathway through KEGG orthologs, so not all of it need apply to this organism.
Class: Genetic Information Processing > Translation

## Genes
rpsA (NLG42_15050): 30S ribosomal protein S1 [K02945]
rpsB (NLG42_07780): 30S ribosomal protein S2 [K02967]
rpsC (NLG42_01800): 30S ribosomal protein S3 [K02982]
rpsD (NLG42_01705): 30S ribosomal protein S4 [K02986]
rpsE (NLG42_01745): 30S ribosomal protein S5 [K02988]
rpsF (NLG42_14660): 30S ribosomal protein S6 [K02990]
rpsG (NLG42_01845): 30S ribosomal protein S7 [K02992]
rpsH (NLG42_01760): 30S ribosomal protein S8 [K02994]
rpsI (NLG42_07785): 30S ribosomal protein S9 [K02996]
rpsJ (NLG42_01835): 30S ribosomal protein S10 [K02946]
rpsK (NLG42_01710): 30S ribosomal protein S11 [K02948]
rpsL (NLG42_01850): 30S ribosomal protein S12 [K02950]
rpsM (NLG42_01715): 30S ribosomal protein S13 [K02952]
rpsN (NLG42_01765): 30S ribosomal protein S14 [K02954]
rpsO (NLG42_06935): 30S ribosomal protein S15 [K02956]
NLG42_06170: 30S ribosomal protein S16 [K02959]
rpsQ (NLG42_01785): 30S ribosomal protein S17 [K02961]
rpsR (NLG42_14665): 30S ribosomal protein S18 [K02963]
rpsS (NLG42_01810): 30S ribosomal protein S19 [K02965]
rpsT (NLG42_23790): 30S ribosomal protein S20 [K02968]
rpsU (NLG42_10000): 30S ribosomal protein S21 [K02970]
rplA (NLG42_10055): 50S ribosomal protein L1 [K02863]
rplB (NLG42_01815): 50S ribosomal protein L2 [K02886]
rplC (NLG42_01830): 50S ribosomal protein L3 [K02906]
rplD (NLG42_01825): 50S ribosomal protein L4 [K02926]
rplE (NLG42_01770): 50S ribosomal protein L5 [K02931]
rplF (NLG42_01755): 50S ribosomal protein L6 [K02933]
rplL (NLG42_10065): 50S ribosomal protein L7/L12 [K02935]
rplI (NLG42_14670): 50S ribosomal protein L9 [K02939]
rplJ (NLG42_10060): 50S ribosomal protein L10 [K02864]
rplK (NLG42_10050): 50S ribosomal protein L11 [K02867]
rplM (NLG42_07790): 50S ribosomal protein L13 [K02871]
rplN (NLG42_01780): 50S ribosomal protein L14 [K02874]
rplO (NLG42_01735): 50S ribosomal protein L15 [K02876]
rplP (NLG42_01795): 50S ribosomal protein L16 [K02878]
rplQ (NLG42_01695): 50S ribosomal protein L17 [K02879]
rplR (NLG42_01750): 50S ribosomal protein L18 [K02881]
rplS (NLG42_11435): 50S ribosomal protein L19 [K02884]
rplT (NLG42_00140): 50S ribosomal protein L20 [K02887]
rplU (NLG42_07430): 50S ribosomal protein L21 [K02888]
rplV (NLG42_01805): 50S ribosomal protein L22 [K02890]
rplW (NLG42_01820): 50S ribosomal protein L23 [K02892]
rplX (NLG42_01775): 50S ribosomal protein L24 [K02895]
NLG42_05390: 50S ribosomal protein L25/general stress protein Ctc [K02897]
rpmA (NLG42_07435): 50S ribosomal protein L27 [K02899]
rpmB (NLG42_23970): 50S ribosomal protein L28 [K02902]
rpmC (NLG42_01790): 50S ribosomal protein L29 [K02904]
rpmD (NLG42_01740): 50S ribosomal protein L30 [K02907]
NLG42_00595: type B 50S ribosomal protein L31 [K02909]
rpmF (NLG42_02985): 50S ribosomal protein L32 [K02911]
rpmG (NLG42_23965): 50S ribosomal protein L33 [K02913]
rpmH (NLG42_00530): 50S ribosomal protein L34 [K02914]
rpmI (NLG42_00135): 50S ribosomal protein L35 [K02916]
ykgO (NLG42_01720): type B 50S ribosomal protein L36 [K02919]
NLG42_10255: 16S ribosomal RNA [K01977]
NLG42_14910: 16S ribosomal RNA [K01977]
NLG42_20455: 16S ribosomal RNA [K01977]
NLG42_00120: 16S ribosomal RNA [K01977]
NLG42_01290: 16S ribosomal RNA [K01977]
NLG42_02290: 16S ribosomal RNA [K01977]
NLG42_01275: 23S ribosomal RNA [K01980]
NLG42_02275: 23S ribosomal RNA [K01980]
NLG42_14925: 23S ribosomal RNA [K01980]
NLG42_20440: 23S ribosomal RNA [K01980]
NLG42_00105: 23S ribosomal RNA [K01980]
NLG42_10270: 23S ribosomal RNA [K01980]
rrf (NLG42_20435): 5S ribosomal RNA [K01985]
rrf (NLG42_01270): 5S ribosomal RNA [K01985]
rrf (NLG42_02270): 5S ribosomal RNA [K01985]
rrf (NLG42_00100): 5S ribosomal RNA [K01985]
rrf (NLG42_10275): 5S ribosomal RNA [K01985]
rrf (NLG42_14930): 5S ribosomal RNA [K01985]
